Molybdopterin biosynthesis in Halocalculus aciditolerans

Class: Cofactor biosynthesis. Proteins placed by automatic annotation (unreviewed entries).

Member: GTP 3',8-cyclase (EC 4.1.99.22). Genes: moaA (GCM10009039_12140, A0A830FAD8)
  GTP + AH2 + S-adenosyl-L-methionine = (8S)-3',8-cyclo-7,8-dihydroguanosine 5'-triphosphate + 5'-deoxyadenosine + L-methionine + A + H(+) [RHEA:49576]
Member: cyclic pyranopterin monophosphate synthase (EC 4.6.1.17). Genes: moaC (GCM10009039_10720, A0A830F4K0)
  (8S)-3',8-cyclo-7,8-dihydroguanosine 5'-triphosphate = cyclic pyranopterin phosphate + diphosphate [RHEA:49580]
Other members. Genes: GCM10009039_06880 (A0A830F158), GCM10009039_06870 (A0A830FFV6)
